Organism: Lactiplantibacillus garii. Proteins placed by automatic annotation (unreviewed entries).

Member: tRNA (guanine(46)-N(7))-methyltransferase (EC 2.1.1.33). Genes: trmB (D1831_08685, A0A426D6L6)
  guanosine(46) in tRNA + S-adenosyl-L-methionine = N(7)-methylguanosine(46) in tRNA + S-adenosyl-L-homocysteine [RHEA:42708]

Pathway: N(7)-methylguanine-tRNA biosynthesis (trna modification) in Lactiplantibacillus garii.
